A KEGG organism pathway
Organism: Alloalcanivorax dieselolei (Prokaryotes > Bacteria > other Gammaproteobacteria > Alloalcanivorax)
Genes are placed on KEGG's reference pathway by orthology. The organism may not use every step.

Reactions
  Formamide => Ammonia. Formamide + H2O <=> Formate + Ammonia (R00524, EC 3.5.1.49). Catalysed by formamidase: fmdA (B5T_01055), amiF (B5T_00747).
  alpha-Aminopropiononitrile => Alanine. alpha-Aminopropiononitrile + 2 H2O <=> Alanine + Ammonia (R03542, EC 3.5.5.1). Catalysed by nitrilase: B5T_01628, B5T_02898.
  gamma-Amino-gamma-cyanobutanoate => Glutamate. gamma-Amino-gamma-cyanobutanoate + 2 H2O <=> Glutamate + Ammonia (R01887, EC 3.5.5.1). Catalysed by nitrilase: B5T_01628, B5T_02898.
  3-Cyano-L-alanine => gamma-Glutamyl-beta-cyanoalanine. 3-Cyano-L-alanine + L-Glutamate <=> gamma-Glutamyl-beta-cyanoalanine + H2O (R03970, EC 2.3.2.2). Catalysed by gamma-glutamyltranspeptidase / glutathione hydrolase: ggt (B5T_00033).
  3-Aminopropiononitrile => gamma-Glutamyl-beta-aminopropiononitrile. 3-Aminopropiononitrile + L-Glutamate <=> gamma-Glutamyl-beta-aminopropiononitrile + H2O (R03971, EC 2.3.2.2). Catalysed by gamma-glutamyltranspeptidase / glutathione hydrolase: ggt.
  Glycine <=> L-Serine. 5,10-Methylenetetrahydrofolate + Glycine + H2O <=> Tetrahydrofolate + L-Serine (R00945, EC 2.1.2.1). Catalysed by glycine hydroxymethyltransferase: glyA (B5T_00815).

The pathway described above: Cyanoamino acid metabolism - Alloalcanivorax dieselolei
KEGG pathway adi00460
Class: Metabolism > Metabolism of other amino acids
